Organism: Terracoccus luteus. Proteins placed by automatic annotation (unreviewed entries).

Member: pyridoxal 5'-phosphate synthase (glutamine hydrolyzing) (EC 4.3.3.6). Genes: pdxS (DFJ68_1355, A0A495XVC9)
  aldehydo-D-ribose 5-phosphate + D-glyceraldehyde 3-phosphate + L-glutamine = pyridoxal 5'-phosphate + L-glutamate + phosphate + 3 H2O + H(+) [RHEA:31507]
Member: pyridoxal 5'-phosphate synthase (glutamine hydrolyzing) (EC 4.3.3.6); glutaminase (EC 3.5.1.2). Genes: pdxT (DFJ68_1358, A0A495XXN6)
  aldehydo-D-ribose 5-phosphate + D-glyceraldehyde 3-phosphate + L-glutamine = pyridoxal 5'-phosphate + L-glutamate + phosphate + 3 H2O + H(+) [RHEA:31507]
  L-glutamine + H2O = L-glutamate + NH4(+) [RHEA:15889]

Pathway: pyridoxal 5'-phosphate biosynthesis (cofactor biosynthesis) in Terracoccus luteus.
